Organism: Homo sapiens

Predicted complexes listed under this subunit:
PTPRF, [this subunit] [hu.MAP3]
TSPAN3, EPHA5, [this subunit] [hu.MAP]
TSPAN3, EPHA5, [this subunit], RDH14 [hu.MAP]
TSPAN3, EPHA5, ARL17A, [this subunit] [hu.MAP]
TSPAN3, EPHA5, [this subunit], CD320 [hu.MAP2]
TSPAN3, EPHA5, ARL17A, [this subunit], CD320 [hu.MAP2]
GOLGA7B, L1TD1, [this subunit], CHAC1, CLDND1, ZDHHC8 [hu.MAP3]
MAN1A1, GOLGA7B, L1TD1, GOLGA7, TMEFF1, [this subunit], CHAC1, ZDHHC5, CLDND1, ZDHHC8 [hu.MAP3]

Subunit: PI4K2A